Lipid metabolism > sphingolipid biosynthesis > sphingoid long-chain base kinase
Carica papaya, MapMan bin assignment (PLAZA 5.0)

Identifier: 5.4.8
Parent bin: Lipid metabolism > sphingolipid biosynthesis

Genes assigned to this bin (1):
- Cpa.g.sc248.6
